Organism: Rattus norvegicus

Inferred computationally, by protein orthology, from the curated human pathway; names of forms and residue numbers follow that pathway's proteins.

Steps, following the curated links (steps without a link are placed after those that make their inputs):

Reaction 1: PTPN1 binds PTK6
Inputs: phospho-Ptk6 {O4'-phospho-L-tyrosine at 342} + PTPN1
Outputs: p-Y342-PTK6:PTPN1
Compartment: cytosol
Where:
  p-Y342-PTK6:PTPN1 = complex of phospho-Ptk6 {O4'-phospho-L-tyrosine at 342}, PTPN1
PMID: 23814047
Follows, from another pathway: ERBB2 promotes PTK6 autophosphorylation
Leads to: step 2

Reaction 2: PTPN1 dephosphorylates PTK6
Inputs: p-Y342-PTK6:PTPN1 + H2O
Outputs: PTK6 + PTPN1 + Pi
Compartment: cytosol
Catalyst: p-Y342-PTK6:PTPN1, protein tyrosine phosphatase activity (active unit: PTPN1) (EC 3.1.3.48)
PMID: 23814047

Reaction 3: SRMS phosphorylates PTK6
Inputs: ATP + phospho-Ptk6 {O4'-phospho-L-tyrosine at 342}
Outputs: phospho-Ptk6 {O4'-phospho-L-tyrosine at 342, O4'-phospho-L-tyrosine at 447} + ADP
Compartment: cytosol
Catalyst: SRMS, protein tyrosine kinase activity (EC 2.7.10.2)
PMID: 25897081

Participating genes (3): Ptk6, Ptpn1, Srms

These steps make up the pathway: PTK6 Down-Regulation
Reactome R-RNO-8849472; GO: negative regulation of signal transduction (GO:0009968)

Part of: Signaling by PTK6

PMID: 25897081, 23814047